sphingolipid biosynthesis (plants)

Organism: Medicago truncatula
Source: MtruncatulaCyc table of 20230103 (computationally predicted pathway/genome database)

Identifier: PWY-5129
Synonyms: ceramide biosynthesis (plants)
Pathway class: Sphingolipid Biosynthesis
Evidence in the reference record: computational

Summary (from the reference record of this pathway):
General Background Sphingolipids are ubiquitous components of eukaryotic cells. They are composed of a long-chain base (amino alcohol), an amide linked fatty acyl chain, and a polar head. The predominant long-chain bases in plants are C18 amino alcohols, with sphinganine, 4-hydroxysphinganine, and 4-hydroxy-8-sphingenine being the prevalent long-chain bases. Whilst, the prevalent long-chain bases of many mammalian sphingolipids, sphingosine (4-sphingenine), is found only in trace amounts in plants. The predominant fatty acyl chains in plants are alpha-hydroxy fatty acids, with saturated C22 to C26 hydroxy fatty acyl chains, especially 2-hydroxylignoceric acid, are the most common ones. Ceramide (without a polar head group), glucosylceramide, and derivatives of inositolphosphorylceramide are the predominant plant sphingolipids. Sphingomyelin, which has phosphocholine as the polar head group and is the major phosphosphingolipid in animals, has not been detected in plants. On the other hand, yeast contains exclusively inositolphosphorylceramides. Species- and tissue-specific diversity of the long-chain base and fatty acyl chain exists in plant glucosylceramides. In general, seed glucosylceramides are enriched with dihydroxy long-chain bases and C16 to C20 saturated hydroxy fatty acids. In contrast, leaves are enriched with trihydroxy long-chain bases and very long-chain (C20 to C26) saturated and monoenoic hydroxy fatty acids. Monoenoic hydroxyl fatty acids are predominantly found in glucosylceramides from cold hardy crops and Arabidopsis. It is estimated that sphingolipids account for up to 10% of total lipids in plants. Glucosylceramide is the major sphingolipid. It is a significant lipid component of the plant cell plasma and tonoplast. While our knowledge of sphingolipid functions are mainly learned from studies in mammals and yeast, plant sphingolipids are thought to serve as membrane structural components and signal molecules. About This Pathway Two mechanisms were shown for ceramide formation via condensation of a fatty acyl group with the amino group of a long chain base. One utilizes acyl-CoAs and is catalyzed by sphinganine N-acyltransferase, the other uses free fatty acids by ceramide synthase. The sphinganine N-acyltransferase route is most likely the major route in plants. The relative activity of sphinganine N-acyltransferase using acyl-CoA of varying chain length from 16 to 24 carbons parallel the distribution of fatty acyl chains in glucosylceramides from different plant sources. It suggests that sphinganine N-acyltransferase plays a key role in determining the respective acyl chain composition of naturally occurring plant glucosylceramides. Although hydroxylation of the long chain base can occur with free sphinganine, hydroxylation and desaturation of long chain bases, as well as alpha-hydroxylation of fatty acyl chains, occur primarily after the formation of ceramides.

Reactions in order:
1. H+ + L-serine + palmitoyl-CoA => CO2 + 3-dehydrosphinganine + coenzyme A (EC 2.3.1.50; SERINE-C-PALMITOYLTRANSFERASE-RXN)
   enzyme: serine palmitoyltransferase, encoded by MtrunA17_Chr1g0153071, MtrunA17_Chr1g0153091, MtrunA17_Chr1g0153121, MtrunA17_Chr2g0325071, MtrunA17_Chr3g0099931, MtrunA17_Chr5g0424001, MtrunA17_Chr5g0430851, MtrunA17_Chr6g0461991
2. 3-dehydrosphinganine + NADPH + H+ => sphinganine + NADP+ (EC 1.1.1.102; 3-DEHYDROSPHINGANINE-REDUCTASE-RXN)
   enzyme: 3-ketodihydrosphingosine reductase, encoded by MtrunA17_Chr7g0227901, MtrunA17_Chr6g0452131, MtrunA17_Chr3g0131851, MtrunA17_Chr2g0287951
3. sphinganine + an acyl-CoA => a dihydroceramide + coenzyme A + H+ (EC 2.3.1.24; RXN-7792)
   no enzyme is linked to this step in the database
4. a dihydroceramide + a sterol 3-glucoside => a β-D-glucosyl-N-acylsphinganine + a sterol (EC 2.4.1; RXN-7801)
   no enzyme is linked to this step in the database
5. UDP-α-D-glucose + a dihydroceramide => a β-D-glucosyl-N-acylsphinganine + UDP + H+ (EC 2.4.1.80; RXN-7793)
   no enzyme is linked to this step in the database
   follows step 3
6. a β-D-glucosyl-N-acylsphinganine + dioxygen + 2 ferrocytochrome b5 + 2 H+ => a β-D-glucosyl-N-acylsphingosine + 2 ferricytochrome b5 + 2 H2O (EC 1.14.19.17; RXN-11341)
   no enzyme is linked to this step in the database
   follows step 4
7. a dihydroceramide + dioxygen + 2 ferrocytochrome b5 + 2 H+ => a (C18)-phytoceramide + H2O + 2 ferricytochrome b5 (EC 1.14.18.5; RXN-14250)
   enzyme: sphingolipid 4-monooxygenase, encoded by MtrunA17_Chr1g0201031, MtrunA17_Chr1g0201041, MtrunA17_Chr5g0416951
   follows step 3
8. a (C18)-phytoceramide + dioxygen + 2 ferrocytochrome b5 + 2 H+ => an (8E)-4-hydroxysphing-8-enine ceramide + 2 ferricytochrome b5 + 2 H2O (EC 1.14.19.29; RXN-7798)
   enzyme: ceramide II desaturase, encoded by MtrunA17_Chr1g0151371, MtrunA17_Chr1g0151391
9. a dihydroceramide + ATP => a dihydroceramide 1-phosphate + ADP + H+ (EC 2.7.1.138; RXN-7799)
   no enzyme is linked to this step in the database
   follows step 3
10. a dihydroceramide + dioxygen + 2 ferrocytochrome b5 + 2 H+ => a (2'R)-2'-hydroxydihydroceramide + 2 ferricytochrome b5 + H2O (EC 1.14.18.7; RXN-7796)
   enzyme: sphingolipid very long chain fatty acid α-hydroxylase, encoded by MtrunA17_Chr2g0292941, MtrunA17_Chr4g0051571, MtrunA17_Chr4g0051581, MtrunA17_Chr4g0051591
   follows step 3
11. a 1-phosphatidyl-1D-myo-inositol + a dihydroceramide => an inositol phosphodihydroceramide + a 1,2-diacyl-sn-glycerol (EC 2.7.1; RXN-7795)
   enzyme: inositolphosphorylceramide synthase, encoded by MtrunA17_Chr4g0008901, MtrunA17_Chr7g0240951
   follows step 3
12. sphinganine + ATP => H+ + sphinganine 1-phosphate + ADP (EC 2.7.1.91; SPHINGANINE-KINASE-RXN)
   enzyme: sphinganine kinase, encoded by MtrunA17_Chr6g0448931, MtrunA17_Chr2g0281181
   follows step 2
13. sphinganine + dioxygen + 2 ferrocytochrome b5 + 2 H+ => phytosphingosine + H2O + 2 ferricytochrome b5 (EC 1.14.18.5; RXN3O-1380)
   no enzyme is linked to this step in the database
   follows step 2

Genes (25): MtrunA17_Chr1g0153071, MtrunA17_Chr1g0153091, MtrunA17_Chr1g0153121, MtrunA17_Chr2g0325071, MtrunA17_Chr3g0099931, MtrunA17_Chr5g0424001, MtrunA17_Chr5g0430851, MtrunA17_Chr6g0461991, MtrunA17_Chr7g0227901, MtrunA17_Chr6g0452131, MtrunA17_Chr3g0131851, MtrunA17_Chr2g0287951, MtrunA17_Chr1g0201031, MtrunA17_Chr1g0201041, MtrunA17_Chr5g0416951, MtrunA17_Chr1g0151371, MtrunA17_Chr1g0151391, MtrunA17_Chr2g0292941, MtrunA17_Chr4g0051571, MtrunA17_Chr4g0051581, MtrunA17_Chr4g0051591, MtrunA17_Chr4g0008901, MtrunA17_Chr7g0240951, MtrunA17_Chr6g0448931, MtrunA17_Chr2g0281181
